Pathway: Pantothenate and CoA biosynthesis - Cucumis sativus (cucumber)
KEGG pathway csv00770
Organism: Cucumis sativus (cucumber) (Eukaryotes > Plants > Eudicots > Cucumber family)
Derived from the reference map by orthology, which does not show that the pathway is active here.
Class: Metabolism > Metabolism of cofactors and vitamins

## Coenzyme A biosynthesis, pantothenate => CoA (module M00120, complete in this genome)
1) Pantothenate => D-4'-Phosphopantothenate. ATP + Pantothenate <=> ADP + D-4'-Phosphopantothenate (R03018, EC 2.7.1.33). Catalysed by type II pantothenate kinase: 101216215.
2) D-4'-Phosphopantothenate => (R)-4'-Phosphopantothenoyl-L-cysteine. ATP + D-4'-Phosphopantothenate + L-Cysteine <=> AMP + Diphosphate + (R)-4'-Phosphopantothenoyl-L-cysteine (R04230, EC 6.3.2.51). Catalysed by phosphopantothenate---cysteine ligase (ATP): 101214416.
3) (R)-4'-Phosphopantothenoyl-L-cysteine => Pantetheine 4'-phosphate. (R)-4'-Phosphopantothenoyl-L-cysteine <=> Pantetheine 4'-phosphate + CO2 (R03269, EC 4.1.1.36). Catalysed by phosphopantothenoylcysteine decarboxylase: 101203462, 101211378.
4) Pantetheine 4'-phosphate <=> Dephospho-CoA. ATP + Pantetheine 4'-phosphate <=> Diphosphate + Dephospho-CoA (R03035, EC 2.7.7.3). Catalysed by pantetheine-phosphate adenylyltransferase: 101222371.
5) Dephospho-CoA => CoA. ATP + Dephospho-CoA <=> ADP + CoA (R00130, EC 2.7.1.24). Catalysed by dephospho-CoA kinase: 101209408.

## Pyrimidine degradation, uracil => beta-alanine, thymine => 3-aminoisobutanoate (module M00046, complete in this genome)
1) Uracil <=> 5,6-Dihydrouracil. 5,6-Dihydrouracil + NADP+ <=> Uracil + NADPH + H+ (R00978, EC 1.3.1.2). Catalysed by dihydropyrimidine dehydrogenase (NADP+): 101202899.
2) 5,6-Dihydrouracil => 3-Ureidopropionate. 5,6-Dihydrouracil + H2O <=> 3-Ureidopropionate (R02269, EC 3.5.2.2). Catalysed by dihydropyrimidinase: 101204944.
3) 3-Ureidopropionate => beta-Alanine. 3-Ureidopropionate + H2O <=> beta-Alanine + CO2 + Ammonia (R00905, EC 3.5.1.6). Catalysed by beta-ureidopropionase: 101223016.
4) New starting compound: Thymine => (R)-5,6-Dihydrothymine. (R)-5,6-Dihydrothymine + NADP+ <=> Thymine + NADPH + H+ (R01415, EC 1.3.1.2). Catalysed by dihydropyrimidine dehydrogenase (NADP+): 101202899.
5) (R)-5,6-Dihydrothymine => (R)-3-Ureidoisobutyrate. (R)-5,6-Dihydrothymine + H2O <=> (R)-3-Ureidoisobutyrate (R03055, EC 3.5.2.2). Catalysed by dihydropyrimidinase: 101204944.
6) (R)-3-Ureidoisobutyrate => (R)-3-Amino-2-methylpropanoate. (R)-3-Ureidoisobutyrate + H2O <=> (R)-3-Amino-2-methylpropanoate + CO2 + Ammonia (R04666, EC 3.5.1.6). Catalysed by beta-ureidopropionase: 101223016.

## Pantothenate biosynthesis, 2-oxoisovalerate/spermine => pantothenate (module M00913, partly present)
1) 3-Methyl-2-oxobutanoic acid => 2-Dehydropantoate. 5,10-Methylenetetrahydrofolate + 3-Methyl-2-oxobutanoic acid + H2O <=> Tetrahydrofolate + 2-Dehydropantoate (R01226, EC 2.1.2.11). Catalysed by 3-methyl-2-oxobutanoate hydroxymethyltransferase: 101207725.
2) 2-Dehydropantoate <=> (R)-Pantoate. Reaction R02472. No gene is listed for this step.
3) New starting compound: Spermine => 3-Aminopropanal. Spermine + Oxygen + H2O <=> Spermidine + 3-Aminopropanal + Hydrogen peroxide (R09076, EC 1.5.3.17). Catalysed by polyamine oxidase: 101205765, 101213852.
4) 3-Aminopropanal => beta-Alanine. 3-Aminopropanal + NAD+ + H2O <=> beta-Alanine + NADH + H+ (R00904, EC 1.2.1.3). Catalysed by aldehyde dehydrogenase (NAD+): 101202756, 101205263, 101209430, 101209796, 101219329, 101219569, 101221321.
5) (R)-Pantoate + beta-Alanine => Pantothenate. ATP + (R)-Pantoate + beta-Alanine <=> AMP + Diphosphate + Pantothenate (R02473, EC 6.3.2.1). Catalysed by pantoate--beta-alanine ligase: 101209156, 101220670.

## Further reactions
* L-Valine <=> 3-Methyl-2-oxobutanoic acid. L-Valine + 2-Oxoglutarate <=> 3-Methyl-2-oxobutanoic acid + L-Glutamate (R01214, EC 2.6.1.42). Catalysed by branched-chain amino acid aminotransferase: 101214004, 101217437.
* Pantetheine 4'-phosphate <=> Dephospho-CoA. Dephospho-CoA + H2O <=> Pantetheine 4'-phosphate + AMP (R03036, EC 3.6.1.9). Catalysed by ectonucleotide pyrophosphatase/phosphodiesterase family member 1/3: 101204456.
* CoA + Apo-[acyl-carrier protein] => Acyl-carrier protein + Adenosine 3',5'-bisphosphate. CoA + Apo-[acyl-carrier protein] <=> Adenosine 3',5'-bisphosphate + Acyl-carrier protein (R01625, EC 2.7.8.-). Catalysed by 4'-phosphopantetheinyl transferase: 101203236, 101204676.
* Pyruvate => (S)-2-Acetolactate. (S)-2-Acetolactate + CO2 <=> 2 Pyruvate (R00226, EC 2.2.1.6). Catalysed by acetolactate synthase I/II/III large subunit: 101213339; acetolactate synthase I/III small subunit: 101208212, 101212902.
* (S)-2-Acetolactate => (R)-2,3-Dihydroxy-3-methylbutanoate. (R)-2,3-Dihydroxy-3-methylbutanoate + NADP+ <=> (S)-2-Acetolactate + NADPH + H+ (R04439, EC 1.1.1.86). Catalysed by ketol-acid reductoisomerase: 101213336.
* (R)-2,3-Dihydroxy-3-methylbutanoate => 3-Methyl-2-oxobutanoic acid. (R)-2,3-Dihydroxy-3-methylbutanoate <=> 3-Methyl-2-oxobutanoic acid + H2O (R04441, EC 4.2.1.9). Catalysed by dihydroxy-acid dehydratase: 101217323.
* Pantetheine => Pantetheine 4'-phosphate. ATP + Pantetheine <=> ADP + Pantetheine 4'-phosphate (R02971, EC 2.7.1.33). Catalysed by type II pantothenate kinase: 101216215.
* N-((R)-Pantothenoyl)-L-cysteine => (R)-4'-Phosphopantothenoyl-L-cysteine. ATP + N-((R)-Pantothenoyl)-L-cysteine <=> ADP + (R)-4'-Phosphopantothenoyl-L-cysteine (R04391, EC 2.7.1.33). Catalysed by type II pantothenate kinase: 101216215.

## Compounds on the reference map, across all species
CoA; Pyruvate; L-Aspartate; Adenosine 3',5'-bisphosphate; L-Cysteine; beta-Alanine; Uracil; 3-Methyl-2-oxobutanoic acid; L-Valine; Acyl-carrier protein; 5,6-Dihydrouracil; (R)-Pantoate; Spermine; Pantetheine; Pantothenate; Dephospho-CoA; 2-Dehydropantoate; (R)-4-Dehydropantoate; (R)-3,3-Dimethylmalate; Pantetheine 4'-phosphate; 3-Ureidopropionate; D-4'-Phosphopantothenate; Apo-[acyl-carrier protein]; N-((R)-Pantothenoyl)-L-cysteine; (R)-2,3-Dihydroxy-3-methylbutanoate; (R)-4'-Phosphopantothenoyl-L-cysteine; 3-Aminopropanal; Pantothenol; (S)-2-Acetolactate; (R)-4-Phosphopantoate

## Modules complete in this genome
* Valine/isoleucine biosynthesis, pyruvate => valine / 2-oxobutanoate => isoleucine (M00019)
* Pyrimidine degradation, uracil => beta-alanine, thymine => 3-aminoisobutanoate (M00046)
* Coenzyme A biosynthesis, pantothenate => CoA (M00120)

## Related pathways
* Glycolysis / Gluconeogenesis; Pyrimidine metabolism; Alanine, aspartate and glutamate metabolism; Cysteine and methionine metabolism; Arginine and proline metabolism; beta-Alanine metabolism; Propanoate metabolism
